One subsystem of AGORA2 Prevotella histicola F0411, a genome-scale metabolic model of Prevotella histicola F0411, version 2.01: 91 reactions and 101 genes.
Reactions are grouped by the subsystem they have in other AGORA2 strains.

1. Demand for ATP, Cytosolic
   ATP + H2O => ADP + H+ + phosphate  (cytoplasm)
   MetaNetX MNXR892

2. DNA replication
   => DNA replication  (cytoplasm)
   Genes: HMPREF9138_RS00830 and (HMPREF9138_RS11690 or HMPREF9138_RS10285) and HMPREF9138_RS00105 and HMPREF9138_RS07560 and unknown genes and HMPREF9138_RS02020 and HMPREF9138_RS01515 and HMPREF9138_RS04315 and unknown gene and HMPREF9138_RS01135 and unknown gene and (HMPREF9138_RS02705 or HMPREF9138_RS01555) and HMPREF9138_RS10070 and HMPREF9138_RS04220 and HMPREF9138_RS08390 and unknown genes and HMPREF9138_RS03485 and HMPREF9138_RS07740 and HMPREF9138_RS02300 and unknown gene and HMPREF9138_RS00735

3. Protein biosynthesis
   => Protein biosynthesis  (cytoplasm)
   Genes: HMPREF9138_RS00350 and HMPREF9138_RS10905 and unknown gene and HMPREF9138_RS07975 and HMPREF9138_RS00390 and HMPREF9138_RS02450 and HMPREF9138_RS11360 and HMPREF9138_RS00385 and HMPREF9138_RS10020 and HMPREF9138_RS00360 and HMPREF9138_RS00365 and HMPREF9138_RS02505 and HMPREF9138_RS01805 and HMPREF9138_RS00295 and HMPREF9138_RS01740 and HMPREF9138_RS10635 and HMPREF9138_RS00560 and HMPREF9138_RS02515 and HMPREF9138_RS03185 and HMPREF9138_RS00435 and HMPREF9138_RS00325 and HMPREF9138_RS06255 and HMPREF9138_RS00420 and HMPREF9138_RS00415 and HMPREF9138_RS00135 and HMPREF9138_RS02510 and HMPREF9138_RS00340 and HMPREF9138_RS00355 and HMPREF9138_RS00425 and HMPREF9138_RS02445 and HMPREF9138_RS06930 and HMPREF9138_RS00300 and HMPREF9138_RS09840 and HMPREF9138_RS00275 and HMPREF9138_RS00220 and HMPREF9138_RS00335 and HMPREF9138_RS00375 and HMPREF9138_RS11150 and HMPREF9138_RS09095 and HMPREF9138_RS10410 and HMPREF9138_RS06150 and HMPREF9138_RS00230 and HMPREF9138_RS01575 and HMPREF9138_RS00410 and HMPREF9138_RS00225 and HMPREF9138_RS08395 and HMPREF9138_RS00320 and HMPREF9138_RS06200 and HMPREF9138_RS01455 and HMPREF9138_RS07980 and HMPREF9138_RS06195 and HMPREF9138_RS01005 and unknown gene and HMPREF9138_RS00370 and HMPREF9138_RS00310 and HMPREF9138_RS00160 and HMPREF9138_RS01735 and unknown gene and HMPREF9138_RS03120 and HMPREF9138_RS00345 and HMPREF9138_RS06350 and HMPREF9138_RS07340 and HMPREF9138_RS03075 and (HMPREF9138_RS10995 or HMPREF9138_RS06640) and unknown gene and HMPREF9138_RS00315 and HMPREF9138_RS07985 and unknown gene and HMPREF9138_RS00290 and HMPREF9138_RS00280 and HMPREF9138_RS01690 and HMPREF9138_RS00330 and HMPREF9138_RS00380 and HMPREF9138_RS00120 and unknown gene and HMPREF9138_RS00305 and HMPREF9138_RS03005

4. RNA transcription
   => RNA transcription  (cytoplasm)
   Genes: HMPREF9138_RS08255 and HMPREF9138_RS07290 and HMPREF9138_RS03745 and unknown genes and HMPREF9138_RS00240 and HMPREF9138_RS10895 and HMPREF9138_RS00430 and HMPREF9138_RS00945 and unknown genes and HMPREF9138_RS00235 and (HMPREF9138_RS02730 or HMPREF9138_RS03705 or HMPREF9138_RS05055)

Boundary reactions, cytoplasm, leaves the system: 4-Hydroxy-benzyl alcohol; 5-deoxyribose.

Boundary reactions, cytoplasm, both ways: 4,5-dihydroxy-2,3-pentanedione; Produced biomass.

Boundary reactions, extracellular, both ways: meso-2,6-Diaminoheptanedioate; Acetate; Adenosine; Adenosylcobalamin; L-alanine; L-arginine; Brivudine; (E)-5-(2-Bromovinyl)Uracil; calcium(2+); Cob(I)alamin; Cob(II)alamin; Cadmium; Chloride; Carbon dioxide; Co2+; chromate; Cu2+; Cytidine; 2-deoxyadenosine; Deoxycytidine; Gemcitabine; 2,2-Difluorodeoxyuridine; Deoxyguanosine; Deoxyinosine; Deoxyuridine; Fe2+; Fe3+; Folate; Formate; D-Fructose; Fumarate; D-Galactose; D-glucose; Glycine; Glycerol; Guanosine; Oxidized glutathione; proton; Water; Hydrogen sulfide; Hg2+; L-histidine; Hypoxanthine; Inosine; Isocaproate; Isovalerate, 3-Methylbutanoate; potassium; D-lactate; Lactulose; Lactose; L-leucine; L-lysine; Maltose; D-Mannose; magnesium; Mn2+; Menaquinone 7; Sodium; Ammonium; O2; octadecanoate (n-C18:0); Lead; Protoheme; hydrogenphosphate; L-proline; Putrescine; Raffinose; L-serine; Siroheme; sulfate; Spermidine; Sorivudine; Succinate; Sucrose; Thiamin; L-threonine; Thymidine; L-tryptophan; tetradecanoate (n-C14:0); uracil; Uridine; Xanthine; Zinc.

Genes: HMPREF9138_RS00830, HMPREF9138_RS11690, HMPREF9138_RS10285, HMPREF9138_RS00105, HMPREF9138_RS07560, HMPREF9138_RS02020, HMPREF9138_RS01515, HMPREF9138_RS04315, HMPREF9138_RS01135, HMPREF9138_RS02705, HMPREF9138_RS01555, HMPREF9138_RS10070, HMPREF9138_RS04220, HMPREF9138_RS08390, HMPREF9138_RS03485, HMPREF9138_RS07740, HMPREF9138_RS02300, HMPREF9138_RS00735, HMPREF9138_RS00350, HMPREF9138_RS10905, HMPREF9138_RS07975, HMPREF9138_RS00390, HMPREF9138_RS02450, HMPREF9138_RS11360, HMPREF9138_RS00385, HMPREF9138_RS10020, HMPREF9138_RS00360, HMPREF9138_RS00365, HMPREF9138_RS02505, HMPREF9138_RS01805, HMPREF9138_RS00295, HMPREF9138_RS01740, HMPREF9138_RS10635, HMPREF9138_RS00560, HMPREF9138_RS02515, HMPREF9138_RS03185, HMPREF9138_RS00435, HMPREF9138_RS00325, HMPREF9138_RS06255, HMPREF9138_RS00420, HMPREF9138_RS00415, HMPREF9138_RS00135, HMPREF9138_RS02510, HMPREF9138_RS00340, HMPREF9138_RS00355, HMPREF9138_RS00425, HMPREF9138_RS02445, HMPREF9138_RS06930, HMPREF9138_RS00300, HMPREF9138_RS09840, HMPREF9138_RS00275, HMPREF9138_RS00220, HMPREF9138_RS00335, HMPREF9138_RS00375, HMPREF9138_RS11150, HMPREF9138_RS09095, HMPREF9138_RS10410, HMPREF9138_RS06150, HMPREF9138_RS00230, HMPREF9138_RS01575, HMPREF9138_RS00410, HMPREF9138_RS00225, HMPREF9138_RS08395, HMPREF9138_RS00320, HMPREF9138_RS06200, HMPREF9138_RS01455, HMPREF9138_RS07980, HMPREF9138_RS06195, HMPREF9138_RS01005, HMPREF9138_RS00370, HMPREF9138_RS00310, HMPREF9138_RS00160, HMPREF9138_RS01735, HMPREF9138_RS03120, HMPREF9138_RS00345, HMPREF9138_RS06350, HMPREF9138_RS07340, HMPREF9138_RS03075, HMPREF9138_RS10995, HMPREF9138_RS06640, HMPREF9138_RS00315, HMPREF9138_RS07985, HMPREF9138_RS00290, HMPREF9138_RS00280, HMPREF9138_RS01690, HMPREF9138_RS00330, HMPREF9138_RS00380, HMPREF9138_RS00120, HMPREF9138_RS00305, HMPREF9138_RS03005, HMPREF9138_RS08255, HMPREF9138_RS07290, HMPREF9138_RS03745, HMPREF9138_RS00240, HMPREF9138_RS10895, HMPREF9138_RS00430, HMPREF9138_RS00945, HMPREF9138_RS00235, HMPREF9138_RS02730, HMPREF9138_RS03705, HMPREF9138_RS05055

Subsystem: Exchange/demand reaction